Organism: Caldanaerobacter subterraneus sub tengcongensis MB4, genome GCF_000007085.1 (Clostridia); 2 of 3 orthologous groups of one pathway present.

- ThrB, Homoserine kinase (COG0083; EC 2.7.1.39): TTE_RS12510 (WP_011026613.1, 312 aa)
  L-homoserine + ATP = O-phospho-L-homoserine + ADP + H(+)
- ThrC, Threonine synthase (COG0498; EC 4.2.3.1): TTE_RS12515 (WP_011026614.1, 351 aa)
  O-phospho-L-homoserine + H2O = L-threonine + phosphate
Not found in this genome: SrkA (COG2334)

Pathway or system: Threonine biosynthesis.
